AMP biosynthesis via de novo pathway in Microsporum canis CBS 113480

Class: Purine metabolism. Proteins placed by automatic annotation (unreviewed entries).

Sub-pathway: AMP from IMP
Step 2 of 2: adenylosuccinate lyase (EC 4.3.2.2). Genes: MCYG_05095 (C5FQX3)
  N(6)-(1,2-dicarboxyethyl)-AMP = fumarate + AMP [RHEA:16853]
  (2S)-2-[5-amino-1-(5-phospho-beta-D-ribosyl)imidazole-4-carboxamido]succinate = 5-amino-1-(5-phospho-beta-D-ribosyl)imidazole-4-carboxamide + fumarate [RHEA:23920]
